Organism: Mesoflavibacter zeaxanthinifaciens subsp. sabulilitoris. Proteins placed by automatic annotation (unreviewed entries).

Sub-pathway: menaquinol from 1,4-dihydroxy-2-naphthoate
Step 1 of 2: 1,4-dihydroxy-2-naphthoate polyprenyltransferase (EC 2.5.1.74). Genes: menA (C7H61_05905, A0A2T1NH53)
  an all-trans-polyprenyl diphosphate + 1,4-dihydroxy-2-naphthoate + H(+) = a 2-demethylmenaquinol + CO2 + diphosphate [RHEA:26478]
Step 2 of 2: demethylmenaquinone methyltransferase (EC 2.1.1.163). Genes: menG (C7H61_11870, A0A2T1N7N5)
  a 2-demethylmenaquinol + S-adenosyl-L-methionine = a menaquinol + S-adenosyl-L-homocysteine + H(+) [RHEA:42640]

Not placed at a step:
Member: 2-succinyl-5-enolpyruvyl-6-hydroxy-3-cyclohexene-1-carboxylic-acid synthase (EC 2.2.1.9). Genes: menD (C7H61_05930, A0A2T1NGX0)
  isochorismate + 2-oxoglutarate + H(+) = 5-enolpyruvoyl-6-hydroxy-2-succinyl-cyclohex-3-ene-1-carboxylate + CO2 [RHEA:25593]
Member: 1,4-dihydroxy-2-naphthoyl-CoA synthase (EC 4.1.3.36). Genes: menB (C7H61_05910, A0A2T1NGX5)
  2-succinylbenzoyl-CoA + H(+) = 1,4-dihydroxy-2-naphthoyl-CoA + H2O [RHEA:26562]

Pathway: menaquinone biosynthesis (quinol/quinone metabolism) in Mesoflavibacter zeaxanthinifaciens subsp. sabulilitoris.
